Glycerophospholipid metabolism - Peptoclostridium acidaminophilum
KEGG pathway eac00564
Organism: Peptoclostridium acidaminophilum (Prokaryotes > Bacteria > Clostridia > Peptoclostridium)
Projected from a reference pathway through KEGG orthologs, so not all of it need apply to this organism.
Class: Metabolism > Lipid metabolism

Reactions:
  Phosphatidate => CDP-diacylglycerol. CTP + Phosphatidate <=> Diphosphate + CDP-diacylglycerol (R01799, EC 2.7.7.41). Catalysed by phosphatidate cytidylyltransferase: cdsA (EAL2_c13300).
  1,2-Diacyl-sn-glycerol => Phosphatidate. ATP + 1,2-Diacyl-sn-glycerol <=> ADP + Phosphatidate (R02240, EC 2.7.1.107). Catalysed by diacylglycerol kinase (ATP): dgkA (EAL2_c14280); diacylglycerol kinase (ATP): dagK (EAL2_c02570).
  sn-Glycerol 3-phosphate <=> Glycerone phosphate. sn-Glycerol 3-phosphate + NAD+ <=> Glycerone phosphate + NADH + H+ (R00842, EC 1.1.1.94). Catalysed by glycerol-3-phosphate dehydrogenase (NAD(P)+): gpsA (EAL2_c14930).
  1-Acyl-sn-glycerol 3-phosphate => Phosphatidate. Phosphatidate + CoA <=> 1-Acyl-sn-glycerol 3-phosphate + Acyl-CoA (R02241, EC 2.3.1.51). Catalysed by 1-acyl-sn-glycerol-3-phosphate acyltransferase: plsC (EAL2_c02860).
  sn-Glycerol 3-phosphate <=> Glycerone phosphate. sn-Glycerol 3-phosphate + NADP+ <=> Glycerone phosphate + NADPH + H+ (R00844, EC 1.1.1.94). Catalysed by glycerol-3-phosphate dehydrogenase (NAD(P)+): gpsA.
  sn-Glycerol 3-phosphate => CDP-glycerol. CTP + sn-Glycerol 3-phosphate <=> Diphosphate + CDP-glycerol (R00856, EC 2.7.7.39). Catalysed by glycerol-3-phosphate cytidylyltransferase: EAL2_c20030.
  sn-Glycerol 3-phosphate => 1-Acyl-sn-glycerol 3-phosphate. Acyl phosphate + sn-Glycerol 3-phosphate <=> 1-Acyl-sn-glycerol 3-phosphate + Orthophosphate (R12241, EC 2.3.1.275). Catalysed by acyl phosphate:glycerol-3-phosphate acyltransferase: plsY (EAL2_c01290).
  CDP-diacylglycerol => Phosphatidylglycerophosphate. CDP-diacylglycerol + sn-Glycerol 3-phosphate <=> CMP + Phosphatidylglycerophosphate (R01801, EC 2.7.8.5). Catalysed by CDP-diacylglycerol---glycerol-3-phosphate 3-phosphatidyltransferase: pgsA (EAL2_c13100).
  CDP-diacylglycerol + Phosphatidylglycerol => Cardiolipin. Phosphatidylglycerol + CDP-diacylglycerol <=> Cardiolipin + CMP (R02030, EC 2.7.8.41). Catalysed by cardiolipin synthase (CMP-forming): EAL2_808p05580.
  Phosphatidylglycerol => Cardiolipin. 2 Phosphatidylglycerol <=> Cardiolipin + Glycerol (R07390, EC 2.7.8.-). Catalysed by cardiolipin synthase A/B: cls (EAL2_c17530).
